Guanine degradation in Gymnopilus dilepis

Class: Purine metabolism. Proteins placed by automatic annotation (unreviewed entries).

Sub-pathway: xanthine from guanine
Step 1 of 1: guanine deaminase (EC 3.5.4.3). Genes: CVT26_005192 (A0A409W8P1)
  guanine + H2O + H(+) = xanthine + NH4(+) [RHEA:14665]
